# LOC106322776 targets (part 1 of 2)

Organism: Brassica oleracea
Source: PlantRegMap

Genes with the motif in their promoter (2032):
ccmB, LOC106292203, LOC106292204, LOC106292207, LOC106292217, LOC106292241, LOC106292261, LOC106292275, LOC106292293, LOC106292304, LOC106292315, LOC106292335, LOC106292343, LOC106292386, LOC106292407, LOC106292425, LOC106292500, LOC106292539, LOC106292545, LOC106292548, LOC106292596, LOC106292608, LOC106292640, LOC106292654, LOC106292749,
LOC106292887, LOC106292901, LOC106292909, LOC106292941, LOC106292975, LOC106293044, LOC106293045, LOC106293048, LOC106293128, LOC106293135, LOC106293155, LOC106293179, LOC106293184, LOC106293186, LOC106293199, LOC106293277, LOC106293278, LOC106293294, LOC106293382, LOC106293384, LOC106293386, LOC106293426, LOC106293443, LOC106293471, LOC106293486,
LOC106293500, LOC106293510, LOC106293513, LOC106293612, LOC106293650, LOC106293663, LOC106293670, LOC106293691, LOC106293704, LOC106293712, LOC106293725, LOC106293770, LOC106293851, LOC106293855, LOC106293884, LOC106293892, LOC106293897, LOC106293899, LOC106293900, LOC106293912, LOC106293934, LOC106293965, LOC106294020, LOC106294049, LOC106294067,
LOC106294146, LOC106294164, LOC106294197, LOC106294262, LOC106294272, LOC106294372, LOC106294382, LOC106294386, LOC106294401, LOC106294420, LOC106294428, LOC106294437, LOC106294441, LOC106294479, LOC106294544, LOC106294569, LOC106294577, LOC106294579, LOC106294620, LOC106294674, LOC106294705, LOC106294709, LOC106294715, LOC106294774, LOC106294793,
LOC106294806, LOC106294807, LOC106294869, LOC106294871, LOC106294911, LOC106294919, LOC106294970, LOC106295042, LOC106295072, LOC106295081, LOC106295082, LOC106295093, LOC106295096, LOC106295113, LOC106295160, LOC106295178, LOC106295274, LOC106295326, LOC106295329, LOC106295356, LOC106295376, LOC106295387, LOC106295454, LOC106295470, LOC106295471,
LOC106295481, LOC106295483, LOC106295504, LOC106295521, LOC106295526, LOC106295541, LOC106295555, LOC106295644, LOC106295656, LOC106295683, LOC106295699, LOC106295702, LOC106295763, LOC106295765, LOC106295771, LOC106295802, LOC106295842, LOC106295844, LOC106295871, LOC106295881, LOC106295897, LOC106295901, LOC106295912, LOC106295942, LOC106295971,
LOC106296052, LOC106296073, LOC106296075, LOC106296085, LOC106296103, LOC106296107, LOC106296149, LOC106296175, LOC106296184, LOC106296216, LOC106296229, LOC106296232, LOC106296236, LOC106296333, LOC106296368, LOC106296387, LOC106296405, LOC106296427, LOC106296481, LOC106296527, LOC106296550, LOC106296556, LOC106296559, LOC106296612, LOC106296624,
LOC106296626, LOC106296686, LOC106296708, LOC106296787, LOC106296842, LOC106296843, LOC106296862, LOC106296880, LOC106296904, LOC106296908, LOC106296928, LOC106296964, LOC106296981, LOC106296983, LOC106297005, LOC106297025, LOC106297033, LOC106297040, LOC106297041, LOC106297122, LOC106297123, LOC106297133, LOC106297152, LOC106297174, LOC106297189,
LOC106297209, LOC106297222, LOC106297225, LOC106297236, LOC106297374, LOC106297396, LOC106297449, LOC106297462, LOC106297477, LOC106297478, LOC106297483, LOC106297510, LOC106297565, LOC106297575, LOC106297582, LOC106297593, LOC106297597, LOC106297602, LOC106297644, LOC106297650, LOC106297672, LOC106297689, LOC106297697, LOC106297747, LOC106297761,
LOC106297762, LOC106297765, LOC106297838, LOC106297878, LOC106297895, LOC106297915, LOC106297919, LOC106297953, LOC106297990, LOC106298035, LOC106298080, LOC106298097, LOC106298098, LOC106298100, LOC106298104, LOC106298125, LOC106298178, LOC106298190, LOC106298268, LOC106298279, LOC106298315, LOC106298341, LOC106298357, LOC106298381, LOC106298402,
LOC106298408, LOC106298412, LOC106298428, LOC106298433, LOC106298458, LOC106298469, LOC106298510, LOC106298530, LOC106298587, LOC106298606, LOC106298633, LOC106298662, LOC106298710, LOC106298718, LOC106298837, LOC106298853, LOC106298870, LOC106298917, LOC106298921, LOC106298956, LOC106299036, LOC106299055, LOC106299066, LOC106299069, LOC106299080,
LOC106299147, LOC106299178, LOC106299194, LOC106299196, LOC106299215, LOC106299222, LOC106299303, LOC106299316, LOC106299395, LOC106299403, LOC106299489, LOC106299517, LOC106299604, LOC106299606, LOC106299639, LOC106299642, LOC106299645, LOC106299651, LOC106299728, LOC106299741, LOC106299772, LOC106299781, LOC106299790, LOC106299832, LOC106299841,
LOC106299848, LOC106299870, LOC106299908, LOC106299911, LOC106299975, LOC106300043, LOC106300052, LOC106300071, LOC106300076, LOC106300081, LOC106300089, LOC106300124, LOC106300132, LOC106300150, LOC106300174, LOC106300233, LOC106300244, LOC106300305, LOC106300453, LOC106300472, LOC106300589, LOC106300598, LOC106300617, LOC106300619, LOC106300639,
LOC106300647, LOC106300726, LOC106300736, LOC106300737, LOC106300750, LOC106300778, LOC106300785, LOC106300838, LOC106300840, LOC106300842, LOC106300849, LOC106300876, LOC106300929, LOC106300930, LOC106300985, LOC106301044, LOC106301075, LOC106301099, LOC106301142, LOC106301188, LOC106301257, LOC106301260, LOC106301285, LOC106301377, LOC106301469,
LOC106301484, LOC106301493, LOC106301499, LOC106301579, LOC106301592, LOC106301594, LOC106301616, LOC106301631, LOC106301642, LOC106301656, LOC106301682, LOC106301689, LOC106301711, LOC106301731, LOC106301746, LOC106301755, LOC106301759, LOC106301767, LOC106301785, LOC106301921, LOC106301966, LOC106301970, LOC106302000, LOC106302042, LOC106302055,
LOC106302102, LOC106302107, LOC106302123, LOC106302145, LOC106302147, LOC106302162, LOC106302175, LOC106302199, LOC106302251, LOC106302267, LOC106302300, LOC106302309, LOC106302336, LOC106302361, LOC106302371, LOC106302386, LOC106302394, LOC106302395, LOC106302397, LOC106302403, LOC106302443, LOC106302486, LOC106302520, LOC106302523, LOC106302542,
LOC106302558, LOC106302564, LOC106302571, LOC106302584, LOC106302641, LOC106302644, LOC106302649, LOC106302702, LOC106302717, LOC106302743, LOC106302746, LOC106302748, LOC106302802, LOC106302845, LOC106302854, LOC106302866, LOC106302901, LOC106302920, LOC106302934, LOC106302942, LOC106302946, LOC106302952, LOC106302975, LOC106303017, LOC106303059,
LOC106303093, LOC106303118, LOC106303126, LOC106303128, LOC106303226, LOC106303229, LOC106303230, LOC106303247, LOC106303261, LOC106303285, LOC106303298, LOC106303303, LOC106303306, LOC106303334, LOC106303385, LOC106303463, LOC106303467, LOC106303481, LOC106303512, LOC106303522, LOC106303612, LOC106303613, LOC106303624, LOC106303696, LOC106303698,
LOC106303726, LOC106303754, LOC106303765, LOC106303776, LOC106303814, LOC106303824, LOC106303832, LOC106303852, LOC106303856, LOC106303875, LOC106303913, LOC106303918, LOC106303944, LOC106303952, LOC106304021, LOC106304025, LOC106304035, LOC106304079, LOC106304159, LOC106304170, LOC106304229, LOC106304241, LOC106304299, LOC106304303, LOC106304306,
LOC106304318, LOC106304320, LOC106304327, LOC106304337, LOC106304351, LOC106304365, LOC106304377, LOC106304487, LOC106304501, LOC106304508, LOC106304531, LOC106304564, LOC106304590, LOC106304635, LOC106304693, LOC106304698, LOC106304737, LOC106304739, LOC106304758, LOC106304773, LOC106304803, LOC106304839, LOC106304862, LOC106304892, LOC106304919,
LOC106304943, LOC106304984, LOC106305011, LOC106305017, LOC106305079, LOC106305092, LOC106305113, LOC106305121, LOC106305122, LOC106305179, LOC106305181, LOC106305231, LOC106305248, LOC106305269, LOC106305280, LOC106305289, LOC106305323, LOC106305332, LOC106305364, LOC106305389, LOC106305404, LOC106305413, LOC106305424, LOC106305503, LOC106305510,
LOC106305542, LOC106305624, LOC106305629, LOC106305639, LOC106305652, LOC106305670, LOC106305677, LOC106305716, LOC106305723, LOC106305740, LOC106305744, LOC106305770, LOC106305825, LOC106305892, LOC106305915, LOC106305960, LOC106306013, LOC106306078, LOC106306105, LOC106306123, LOC106306136, LOC106306151, LOC106306155, LOC106306159, LOC106306238,
LOC106306334, LOC106306338, LOC106306403, LOC106306555, LOC106306557, LOC106306577, LOC106306636, LOC106306704, LOC106306722, LOC106306742, LOC106306762, LOC106306794, LOC106306799, LOC106306834, LOC106306848, LOC106306868, LOC106306896, LOC106306918, LOC106306931, LOC106306953, LOC106306961, LOC106306978, LOC106307010, LOC106307061, LOC106307128,
LOC106307132, LOC106307133, LOC106307165, LOC106307166, LOC106307179, LOC106307186, LOC106307222, LOC106307254, LOC106307264, LOC106307277, LOC106307317, LOC106307397, LOC106307429, LOC106307445, LOC106307460, LOC106307463, LOC106307491, LOC106307570, LOC106307578, LOC106307579, LOC106307592, LOC106307629, LOC106307637, LOC106307684, LOC106307714,
LOC106307720, LOC106307740, LOC106307753, LOC106307906, LOC106307918, LOC106307967, LOC106307970, LOC106308000, LOC106308025, LOC106308045, LOC106308060, LOC106308072, LOC106308090, LOC106308111, LOC106308117, LOC106308119, LOC106308123, LOC106308153, LOC106308156, LOC106308162, LOC106308180, LOC106308183, LOC106308192, LOC106308200, LOC106308222,
LOC106308370, LOC106308396, LOC106308448, LOC106308468, LOC106308475, LOC106308476, LOC106308478, LOC106308479, LOC106308504, LOC106308538, LOC106308544, LOC106308563, LOC106308601, LOC106308608, LOC106308613, LOC106308619, LOC106308631, LOC106308679, LOC106308714, LOC106308715, LOC106308778, LOC106308784, LOC106308790, LOC106308819, LOC106308841,
LOC106308872, LOC106308901, LOC106308907, LOC106308910, LOC106308934, LOC106308941, LOC106308950, LOC106308954, LOC106308988, LOC106309003, LOC106309065, LOC106309066, LOC106309079, LOC106309099, LOC106309103, LOC106309106, LOC106309144, LOC106309218, LOC106309227, LOC106309232, LOC106309233, LOC106309388, LOC106309411, LOC106309435, LOC106309552,
LOC106309609, LOC106309639, LOC106309654, LOC106309711, LOC106309730, LOC106309749, LOC106309809, LOC106309844, LOC106309848, LOC106309876, LOC106309942, LOC106309974, LOC106309976, LOC106310002, LOC106310007, LOC106310074, LOC106310110, LOC106310126, LOC106310251, LOC106310285, LOC106310298, LOC106310301, LOC106310432, LOC106310443, LOC106310488,
LOC106310571, LOC106310582, LOC106310591, LOC106310592, LOC106310654, LOC106310656, LOC106310663, LOC106310693, LOC106310719, LOC106310739, LOC106310770, LOC106310790, LOC106310816, LOC106310838, LOC106310897, LOC106310939, LOC106311004, LOC106311027, LOC106311085, LOC106311107, LOC106311155, LOC106311180, LOC106311229, LOC106311290, LOC106311363,
LOC106311390, LOC106311404, LOC106311471, LOC106311472, LOC106311474, LOC106311488, LOC106311556, LOC106311580, LOC106311583, LOC106311601, LOC106311605, LOC106311616, LOC106311629, LOC106311633, LOC106311686, LOC106311689, LOC106311710, LOC106311728, LOC106311809, LOC106311810, LOC106311823, LOC106311855, LOC106311879, LOC106311897, LOC106311913,
LOC106311920, LOC106311951, LOC106311968, LOC106311996, LOC106312037, LOC106312060, LOC106312068, LOC106312083, LOC106312093, LOC106312105, LOC106312138, LOC106312163, LOC106312170, LOC106312200, LOC106312210, LOC106312228, LOC106312231, LOC106312256, LOC106312284, LOC106312289, LOC106312294, LOC106312296, LOC106312314, LOC106312318, LOC106312336,
LOC106312341, LOC106312342, LOC106312368, LOC106312390, LOC106312413, LOC106312430, LOC106312486, LOC106312529, LOC106312575, LOC106312576, LOC106312615, LOC106312632, LOC106312708, LOC106312738, LOC106312758, LOC106312759, LOC106312802, LOC106312816, LOC106312826, LOC106312831, LOC106312834, LOC106312889, LOC106312891, LOC106312925, LOC106312927,
LOC106312941, LOC106312960, LOC106312975, LOC106312998, LOC106313013, LOC106313051, LOC106313052, LOC106313121, LOC106313128, LOC106313129, LOC106313142, LOC106313144, LOC106313150, LOC106313163, LOC106313174, LOC106313199, LOC106313239, LOC106313252, LOC106313287, LOC106313298, LOC106313320, LOC106313380, LOC106313382, LOC106313426, LOC106313513,
LOC106313516, LOC106313571, LOC106313695, LOC106313706, LOC106313738, LOC106313747, LOC106313773, LOC106313797, LOC106313876, LOC106313884, LOC106313904, LOC106313956, LOC106313973, LOC106313979, LOC106313988, LOC106313989, LOC106314045, LOC106314056, LOC106314106, LOC106314151, LOC106314165, LOC106314195, LOC106314198, LOC106314203, LOC106314208,
LOC106314222, LOC106314233, LOC106314241, LOC106314242, LOC106314257, LOC106314273, LOC106314301, LOC106314329, LOC106314435, LOC106314456, LOC106314460, LOC106314570, LOC106314576, LOC106314588, LOC106314626, LOC106314639, LOC106314711, LOC106314715, LOC106314722, LOC106314723, LOC106314745, LOC106314747, LOC106314784, LOC106314787, LOC106314788,
LOC106314797, LOC106314884, LOC106314889, LOC106314922, LOC106314934, LOC106314968, LOC106314970, LOC106314975, LOC106314976, LOC106315012, LOC106315074, LOC106315114, LOC106315122, LOC106315129, LOC106315152, LOC106315160, LOC106315183, LOC106315204, LOC106315218, LOC106315229, LOC106315242, LOC106315244, LOC106315275, LOC106315287, LOC106315293,
LOC106315325, LOC106315381, LOC106315412, LOC106315457, LOC106315468, LOC106315496, LOC106315525, LOC106315545, LOC106315561, LOC106315591, LOC106315629, LOC106315649, LOC106315750, LOC106315810, LOC106315898, LOC106315903, LOC106315944, LOC106315975, LOC106316020, LOC106316094, LOC106316122, LOC106316195, LOC106316196, LOC106316197, LOC106316214,
LOC106316252, LOC106316278, LOC106316323, LOC106316391, LOC106316427, LOC106316456, LOC106316500, LOC106316530, LOC106316559, LOC106316570, LOC106316600, LOC106316612, LOC106316657, LOC106316662, LOC106316671, LOC106316695, LOC106316793, LOC106316894, LOC106316930, LOC106316935, LOC106316959, LOC106316979, LOC106317068, LOC106317088, LOC106317110,
LOC106317125, LOC106317210, LOC106317211, LOC106317212, LOC106317213, LOC106317223, LOC106317230, LOC106317247, LOC106317248, LOC106317250, LOC106317259, LOC106317294, LOC106317310, LOC106317343, LOC106317371, LOC106317374, LOC106317384, LOC106317385, LOC106317388, LOC106317394, LOC106317409, LOC106317487, LOC106317494, LOC106317498, LOC106317499,
LOC106317516, LOC106317544, LOC106317601, LOC106317692, LOC106317797, LOC106317818, LOC106317819, LOC106317850, LOC106317861, LOC106317900, LOC106317925, LOC106317926, LOC106317949, LOC106317985, LOC106317998, LOC106318041, LOC106318060, LOC106318066, LOC106318087, LOC106318110, LOC106318168, LOC106318177, LOC106318234, LOC106318235, LOC106318254,
LOC106318264, LOC106318279, LOC106318400, LOC106318516, LOC106318525, LOC106318526, LOC106318543, LOC106318571, LOC106318572, LOC106318574, LOC106318634, LOC106318643, LOC106318663, LOC106318690, LOC106318736, LOC106318746, LOC106318775, LOC106318837, LOC106318855, LOC106318871, LOC106318884, LOC106318935, LOC106318945, LOC106318960, LOC106318967
